N-acetylneuraminate degradation in Cohnella cholangitidis

Class: Amino-sugar metabolism. Proteins placed by automatic annotation (unreviewed entries).

Sub-pathway: D-fructose 6-phosphate from N-acetylneuraminate
Step 3 of 5: N-acylglucosamine-6-phosphate 2-epimerase (EC 5.1.3.9). Genes: nanE (FPL14_01870, A0A7G5BT00), nanE (FPL14_18095, A0A7G5C103)
  an N-acyl-D-glucosamine 6-phosphate = an N-acyl-D-mannosamine 6-phosphate [RHEA:23932]
Step 5 of 5: glucosamine-6-phosphate deaminase (EC 3.5.99.6). Genes: nagB (FPL14_07920, A0A7G5BVZ5)
  alpha-D-glucosamine 6-phosphate + H2O = beta-D-fructose 6-phosphate + NH4(+) [RHEA:12172]
